# Citrate cycle (TCA cycle) - Glutamicibacter nicotianae
KEGG pathway gnc00020
Organism: Glutamicibacter nicotianae (Prokaryotes > Bacteria > Actinomycetota > Glutamicibacter)
Derived from the reference map by orthology, which does not show that the pathway is active here.
Class: Metabolism > Carbohydrate metabolism

## Citrate cycle (TCA cycle, Krebs cycle) (module M00009, complete in this genome)
(1) Acetyl-CoA + Oxaloacetate <=> Citrate. Citrate + CoA <=> Acetyl-CoA + H2O + Oxaloacetate (R00351, EC 2.3.3.1). Catalysed by citrate synthase: QQS42_05840, QQS42_11180.
(2) Citrate <=> Isocitrate. Citrate <=> cis-Aconitate + H2O (R01325, EC 4.2.1.3). Catalysed by aconitate hydratase: acnA (QQS42_10390). Then: Isocitrate <=> cis-Aconitate + H2O (R01900, EC 4.2.1.3). Catalysed by aconitate hydratase: acnA. Alternatively: Citrate <=> Isocitrate (R01324, EC 4.2.1.3). Catalysed by aconitate hydratase: acnA.
(3) Isocitrate => 2-Oxoglutarate. Isocitrate + NADP+ <=> Oxalosuccinate + NADPH + H+ (R01899, EC 1.1.1.42). Catalysed by isocitrate dehydrogenase: QQS42_03485. Then: Oxalosuccinate <=> 2-Oxoglutarate + CO2 (R00268, EC 1.1.1.42). Catalysed by isocitrate dehydrogenase: QQS42_03485. Alternatively: Isocitrate + NADP+ <=> 2-Oxoglutarate + CO2 + NADPH + H+ (R00267, EC 1.1.1.42). Catalysed by isocitrate dehydrogenase: QQS42_03485.
(4) 2-Oxoglutarate + Enzyme N6-(lipoyl)lysine => [Dihydrolipoyllysine-residue succinyltransferase] S-succinyldihydrolipoyllysine. 2-Oxoglutarate + Thiamin diphosphate <=> 3-Carboxy-1-hydroxypropyl-ThPP + CO2 (R00621, EC 1.2.4.2). Catalysed by multifunctional 2-oxoglutarate metabolism enzyme: QQS42_06150. Then: 3-Carboxy-1-hydroxypropyl-ThPP + Enzyme N6-(lipoyl)lysine <=> [Dihydrolipoyllysine-residue succinyltransferase] S-succinyldihydrolipoyllysine + Thiamin diphosphate (R03316, EC 1.2.4.2). Catalysed by multifunctional 2-oxoglutarate metabolism enzyme: QQS42_06150. Alternatively: 2-Oxoglutarate + Enzyme N6-(lipoyl)lysine <=> [Dihydrolipoyllysine-residue succinyltransferase] S-succinyldihydrolipoyllysine + CO2 (R01700, EC 1.2.4.2). Catalysed by multifunctional 2-oxoglutarate metabolism enzyme: QQS42_06150.
(5) [Dihydrolipoyllysine-residue succinyltransferase] S-succinyldihydrolipoyllysine <=> Succinyl-CoA + Enzyme N6-(dihydrolipoyl)lysine. Succinyl-CoA + Enzyme N6-(dihydrolipoyl)lysine <=> CoA + [Dihydrolipoyllysine-residue succinyltransferase] S-succinyldihydrolipoyllysine (R02570, EC 2.3.1.61). Catalysed by multifunctional 2-oxoglutarate metabolism enzyme: QQS42_06150.
(6) Enzyme N6-(dihydrolipoyl)lysine <=> Enzyme N6-(lipoyl)lysine. Enzyme N6-(dihydrolipoyl)lysine + NAD+ <=> Enzyme N6-(lipoyl)lysine + NADH + H+ (R07618, EC 1.8.1.4). Catalysed by dihydrolipoyl dehydrogenase: lpdA (QQS42_10530).
(7) Succinyl-CoA <=> Succinate. ATP + Succinate + CoA <=> ADP + Orthophosphate + Succinyl-CoA (R00405, EC 6.2.1.5). Catalysed by succinyl-CoA synthetase alpha subunit: sucD (QQS42_03090); succinyl-CoA synthetase beta subunit: sucC (QQS42_03085). Alternatively: Succinyl-CoA + Acetate <=> Acetyl-CoA + Succinate (R10343, EC 2.8.3.18). Catalysed by succinyl-CoA:acetate CoA-transferase: QQS42_17155.
(8) Succinate <=> Fumarate. Quinone + Succinate <=> Hydroquinone + Fumarate (R02164, EC 1.3.5.1). Catalysed by succinate dehydrogenase flavoprotein subunit: QQS42_09030, sdhA (QQS42_03895); succinate dehydrogenase iron-sulfur subunit: QQS42_03890; succinate dehydrogenase cytochrome b subunit: sdhC (QQS42_03905); succinate dehydrogenase membrane anchor subunit: QQS42_03900.
(9) Fumarate <=> (S)-Malate. (S)-Malate <=> Fumarate + H2O (R01082, EC 4.2.1.2). Catalysed by fumarate hydratase, class I: QQS42_12930; fumarate hydratase, class II: QQS42_04095.
(10) (S)-Malate => Oxaloacetate. (S)-Malate + Quinone <=> Oxaloacetate + Hydroquinone (R00361, EC 1.1.5.4). Catalysed by malate dehydrogenase (quinone): QQS42_06990.

## Pyruvate oxidation, pyruvate => acetyl-CoA (module M00307, complete in this genome)
(1) Pyruvate + Thiamin diphosphate => 2-(alpha-Hydroxyethyl)thiamine diphosphate. Pyruvate + Thiamin diphosphate <=> 2-(alpha-Hydroxyethyl)thiamine diphosphate + CO2 (R00014, EC 1.2.4.1). Catalysed by pyruvate dehydrogenase E1 component: aceE (QQS42_07770).
(2) 2-(alpha-Hydroxyethyl)thiamine diphosphate + Enzyme N6-(lipoyl)lysine <=> [Dihydrolipoyllysine-residue acetyltransferase] S-acetyldihydrolipoyllysine + Thiamin diphosphate (R03270, EC 1.2.4.1). Catalysed by pyruvate dehydrogenase E1 component: aceE.
(3) [Dihydrolipoyllysine-residue acetyltransferase] S-acetyldihydrolipoyllysine <=> Acetyl-CoA + Enzyme N6-(dihydrolipoyl)lysine. Acetyl-CoA + Enzyme N6-(dihydrolipoyl)lysine <=> CoA + [Dihydrolipoyllysine-residue acetyltransferase] S-acetyldihydrolipoyllysine (R02569, EC 2.3.1.12). Catalysed by pyruvate dehydrogenase E2 component (dihydrolipoyllysine-residue acetyltransferase): sucB (QQS42_10535).
Alternative to steps 1-3: Pyruvate => Acetyl-CoA. Pyruvate + CoA + NAD+ <=> Acetyl-CoA + CO2 + NADH + H+ (R00209, EC 1.2.1.104). Catalysed by pyruvate dehydrogenase E1 component: aceE; dihydrolipoyl dehydrogenase: lpdA; pyruvate dehydrogenase E2 component (dihydrolipoyllysine-residue acetyltransferase): sucB.
(4) Enzyme N6-(dihydrolipoyl)lysine <=> Enzyme N6-(lipoyl)lysine. Reaction R07618 (lpdA), as in step 6 of module M00009.

## Further reactions
Oxaloacetate => Phosphoenolpyruvate. GTP + Oxaloacetate <=> GDP + Phosphoenolpyruvate + CO2 (R00431, EC 4.1.1.32). Catalysed by phosphoenolpyruvate carboxykinase (GTP): QQS42_02410.
Oxaloacetate => Phosphoenolpyruvate. ITP + Oxaloacetate <=> IDP + Phosphoenolpyruvate + CO2 (R00726, EC 4.1.1.32). Catalysed by phosphoenolpyruvate carboxykinase (GTP): QQS42_02410.
Pyruvate => Oxaloacetate. ATP + Pyruvate + HCO3- <=> ADP + Orthophosphate + Oxaloacetate (R00344, EC 6.4.1.1). Catalysed by pyruvate carboxylase: QQS42_05980.

## Modules complete in this genome
Citrate cycle, first carbon oxidation, oxaloacetate => 2-oxoglutarate (M00010)
Citrate cycle, second carbon oxidation, 2-oxoglutarate => oxaloacetate (M00011)
Gluconeogenesis, oxaloacetate => fructose-6P (M00003)
Citrate cycle (TCA cycle, Krebs cycle) (M00009)
Pyruvate oxidation, pyruvate => acetyl-CoA (M00307)
Methylcitrate cycle (M00982)
